A KEGG organism pathway
Organism: Lawsonibacter asaccharolyticus (Prokaryotes > Bacteria > Clostridia > Lawsonibacter)
Projected from a reference pathway through KEGG orthologs, so not all of it need apply to this organism.

Genes
  recJ (L9O85_00640): single-stranded-DNA-specific exonuclease RecJ [K07462; EC 3.1.-.-]
  L9O85_01075: single-stranded DNA-binding protein [K03111]
  recF (L9O85_15060): DNA replication/repair protein RecF [K03629]
  recO (L9O85_05480): DNA repair protein RecO [K03584]
  recR (L9O85_12385): recombination mediator RecR [K06187]
  recA (L9O85_09875): recombinase RecA [K03553]
  polA (L9O85_12145): DNA polymerase I [K02335; EC 2.7.7.7]
  ruvA (L9O85_07705): Holliday junction branch migration protein RuvA [K03550]
  ruvB (L9O85_07685): Holliday junction branch migration DNA helicase RuvB [K03551; EC 5.6.2.4]
  ruvC (L9O85_07715): crossover junction endodeoxyribonuclease RuvC [K01159; EC 3.1.21.10]
  recG (L9O85_01805): ATP-dependent DNA helicase RecG [K03655; EC 5.6.2.4]
  L9O85_04400: ATP-dependent RecD-like DNA helicase [K03581; EC 3.1.11.5]
  L9O85_06210: DNA polymerase III subunit alpha [K02337; EC 2.7.7.7]
  L9O85_06940: PolC-type DNA polymerase III [K03763; EC 2.7.7.7]
  dnaN (L9O85_00005): DNA polymerase III subunit beta [K02338; EC 2.7.7.7]
  dnaX (L9O85_11605): DNA polymerase III subunit gamma/tau [K02343; EC 2.7.7.7]
  holA (L9O85_05640): DNA polymerase III subunit delta [K02340; EC 2.7.7.7]
  L9O85_00050: DNA polymerase III subunit delta [K02341; EC 2.7.7.7]
  priA (L9O85_07440): primosomal protein N' [K04066; EC 5.6.2.4]

This pathway is Homologous recombination - Lawsonibacter asaccharolyticus.
KEGG pathway lasa03440
Class: Genetic Information Processing > Replication and repair
